Eif2ak4
Organism: Rattus norvegicus (translated from human by orthology)
Evidence: text mining, prediction, high-throughput screens or automatic expansion of pathway diagrams; not curated as such by hand
Identifier: D4A7V9
Protein name: eIF-2-alpha kinase GCN2

Text-mined or predicted regulation:
Spi1 induces transcription of Eif2ak4 [ExTRI; PMID 14729979]
Transcription factors without a cited paper, each regulates transcription of Eif2ak4: A0A8I5ZMQ8 [ARACNe-GTEx, PAZAR, DoRothEA confidence D]; A6IHU9, Ets1, Foxa1 [PAZAR, DoRothEA confidence D]; Brf2 [ReMap, DoRothEA confidence D]; Hnf4a [HOCOMOCO, JASPAR, PAZAR, DoRothEA confidence C]